A KEGG organism pathway
Organism: Sphaerotilus sulfidivorans (Prokaryotes > Bacteria > Betaproteobacteria > Sphaerotilus)
Genes are placed on KEGG's reference pathway by orthology. The organism may not use every step.

## Reactions
- 2-Hydroxy-2,4-pentadienoate => 4-Hydroxy-2-oxopentanoate. 2-Hydroxy-2,4-pentadienoate + H2O <=> 4-Hydroxy-2-oxopentanoate (R02601, EC 4.2.1.80). Catalysed by 2-oxopent-4-enoate/cis-2-oxohex-4-enoate hydratase: EWH46_19325.
- 4-Hydroxy-2-oxopentanoate => Pyruvate + Acetaldehyde. Acetaldehyde + Pyruvate <=> 4-Hydroxy-2-oxopentanoate (R00750, EC 4.1.3.39). Catalysed by 4-hydroxy-2-oxovalerate/4-hydroxy-2-oxohexanoate aldolase: dmpG (EWH46_19310).
- Acetaldehyde => Acetyl-CoA. Acetaldehyde + CoA + NAD+ <=> Acetyl-CoA + NADH + H+ (R00228, EC 1.2.1.10). Catalysed by acetaldehyde/propanal dehydrogenase: EWH46_19315.
- 2-Hydroxymuconate <=> gamma-Oxalocrotonate (R03966, EC 5.3.2.6). Catalysed by 4-oxalocrotonate tautomerase: EWH46_01900.
- gamma-Oxalocrotonate => 2-Hydroxy-2,4-pentadienoate. gamma-Oxalocrotonate <=> 2-Hydroxy-2,4-pentadienoate + CO2 (R02602, EC 4.1.1.77). Catalysed by 2-oxo-3-hexenedioate decarboxylase: dmpH (EWH46_19320).

This pathway is Dioxin degradation - Sphaerotilus sulfidivorans.
KEGG pathway snn00621
Class: Metabolism > Xenobiotics biodegradation and metabolism

Dioxins and dioxin-like compounds, including PCDDs, PCDFs and PCBs, are persistent organic pollutants (POPs) that are resistant to environmental degradation. However, POPs can be degraded by certain microorganisms with acquisition of a novel set of enzymes, such as biphenyl degradation by Paraburkholderia xenovorans LB400 involving four novel enzymes encoded in operon-like structures. DDT, another POP, and carbazol are also known to be degraded in similar pathways.
